Xylan Metabolism in Micromonospora narathiwatensis DSM 45248
Subsystem of EMBL GEMs Micromonospora narathiwatensis DSM 45248, a genome-scale metabolic model of Micromonospora narathiwatensis DSM 45248. It holds 6 reactions and 3 genes.
The model file names no subsystems; reactions are grouped by the subsystem or pathway that their identifiers have in BiGG, VMH, KEGG or MetaCyc, so a group may be only a fragment of its pathway.

reaction | equation | compartment | EC | gene rule | PMID
Alpha-glucuronidase, de-branching xylan | H2O + Xylan (4 backbone units, 1 glcur side chain) <-> D-Glucuronate + Xylotetraose | cytosol | - | WP_091194880.1 | -
Exo-xylosidase | 3 H2O + Xylotetraose <-> 4 D-Xylose | cytosol | - | WP_091194883.1 | -
Exo-xylosidase | 2 H2O + Xylotriose <-> 3 D-Xylose | cytosol | - | WP_091194883.1 | -
Exo-xylosidase | H2O + Xylobiose <-> 2 D-Xylose | cytosol | - | WP_091194883.1 | -
Xylanase (endo-acting) (extracellular) | H2O + Xylan (12 backbone units, 3 glcur side chain) -> Xylan (4 backbone units, 1 glcur side chain) + Xylan (8 backbone units, 2 glcur side chain) | extracellular space | - | WP_091194902.1 | -
Xylanase (endo-acting) (extracellular) | H2O + Xylan (8 backbone units, 2 glcur side chain) -> 2 Xylan (4 backbone units, 1 glcur side chain) | extracellular space | - | WP_091194902.1 | -